Fructose and mannose metabolism in Anaerococcus tetradius ATCC 35098
Subsystem of AGORA2 Anaerococcus tetradius ATCC 35098, a genome-scale metabolic model of Anaerococcus tetradius ATCC 35098, version 2.01. It holds 5 reactions and 4 genes.

1. D-Fructose 1-Phosphate D-Glyceraldehyde-3-Phosphate-Lyase, EC 4.1.2.13
   D-Fructose 1-phosphate ⇌ Dihydroxyacetone phosphate + D-Glyceraldehyde  (cytosol)
   Genes: HMPREF0077_RS02025

2. Hexokinase (D-Mannose:ATP), EC 2.7.1.1, 2.7.1.7
   ATP + D-Mannose → ADP + H+ + D-Mannose 6-phosphate  (cytosol)

3. Mannose-6-Phosphate Isomerase, EC 5.3.1.8
   D-Mannose 6-phosphate ⇌ D-Fructose 6-phosphate  (cytosol)
   Genes: HMPREF0077_RS08340

4. sorbitol-6-phosphate dehydrogenase, EC 1.1.1.140
   NAD+ + D-Sorbitol 6-phosphate ⇌ D-Fructose 6-phosphate + H+ + NADH  (cytosol)
   Genes: HMPREF0077_RS04440

5. Hexokinase (D-Fructose:ATP), EC 2.7.1.1, 2.7.1.4
   ATP + D-Fructose → ADP + D-Fructose 6-phosphate + H+  (cytosol)
   Genes: HMPREF0077_RS08350